Lipid metabolism > glycerolipid biosynthesis > phosphatidylglycerol > phosphatidylglycerophosphate synthase (PGPS)
Amborella trichopoda, MapMan bin assignment (PLAZA 5.0)

Identifier: 5.2.7.2
Parent bin: Lipid metabolism > glycerolipid biosynthesis > phosphatidylglycerol

Genes assigned to this bin (1):
- ATR0594G053
